# RNA polymerase - Thermococcus barophilus
KEGG pathway tba03020
Organism: Thermococcus barophilus (Prokaryotes > Archaea > Methanobacteriota > Thermococcus)
The steps and any description are KEGG's general ones. This genome's genes are matched to them by orthology.
Only part of this genome's gene assignments is listed here.
Class: Genetic Information Processing > Transcription

Genes:
- TERMP_00242: DNA-directed RNA polymerase subunit A' [K03041; EC 2.7.7.6]
- TERMP_00243: DNA-directed RNA polymerase subunit A'' [K03042; EC 2.7.7.6]
- TERMP_00131: DNA-directed RNA polymerase subunit D [K03047; EC 2.7.7.6]
- TERMP_02012: DNA-directed RNA polymerase subunit E' [K03049; EC 2.7.7.6]
- TERMP_00393: DNA-directed RNA polymerase subunit F [K03051; EC 2.7.7.6]
- TERMP_00240: DNA-directed RNA polymerase subunit H [K03053; EC 2.7.7.6]
- TERMP_00136: DNA-directed RNA polymerase subunit K [K03055; EC 2.7.7.6]
- TERMP_00487: DNA-directed RNA polymerase subunit L [K03056; EC 2.7.7.6]
- TERMP_00135: DNA-directed RNA polymerase subunit N [K03058; EC 2.7.7.6]
- TERMP_00166: DNA-directed RNA polymerase subunit P [K03059; EC 2.7.7.6]
- TERMP_00241: DNA-directed RNA polymerase subunit B [K13798; EC 2.7.7.6]
